Pathway: alpha-Linolenic acid metabolism - Chromobacterium violaceum
KEGG pathway cvi00592
Organism: Chromobacterium violaceum (Prokaryotes > Bacteria > Betaproteobacteria > Chromobacterium)
The steps and any description are KEGG's general ones. This genome's genes are matched to them by orthology.
Class: Metabolism > Lipid metabolism

## Reactions
3-Oxo-OPC8-CoA => OPC6-CoA. OPC6-CoA + Acetyl-CoA <=> CoA + 3-Oxo-OPC8-CoA (R07891, EC 2.3.1.16). Catalysed by acetyl-CoA acyltransferase: fadA (CV_2719).
3-Oxo-OPC6-CoA => OPC4-CoA. OPC4-CoA + Acetyl-CoA <=> CoA + 3-Oxo-OPC6-CoA (R07895, EC 2.3.1.16). Catalysed by acetyl-CoA acyltransferase: fadA.
3-Oxo-OPC4-CoA => (+)-7-Isojasmonic acid CoA. (+)-7-Isojasmonic acid CoA + Acetyl-CoA <=> CoA + 3-Oxo-OPC4-CoA (R07899, EC 2.3.1.16). Catalysed by acetyl-CoA acyltransferase: fadA.
